A KEGG organism pathway
Organism: Gloeophyllum trabeum (Eukaryotes > Fungi > Basidiomycetes > Agaricomycetes)
Genes are placed on KEGG's reference pathway by orthology. The organism may not use every step.

Genes:
GLOTRDRAFT_112211: PCI-domain-containing protein [K03033]
GLOTRDRAFT_116453: hypothetical protein [K06693]
GLOTRDRAFT_14695: hypothetical protein [K03035]
GLOTRDRAFT_71561: PCI-domain-containing protein [K03036]
GLOTRDRAFT_56134: PCI-domain-containing protein [K03037]
GLOTRDRAFT_126306: hypothetical protein [K03038]
GLOTRDRAFT_75751: hypothetical protein [K03039]
GLOTRDRAFT_55356: Mov34-domain-containing protein [K03030]
GLOTRDRAFT_33101: hypothetical protein [K03031]
GLOTRDRAFT_111579: hypothetical protein [K10881]
GLOTRDRAFT_33689: hypothetical protein [K03029]
GLOTRDRAFT_78721: 26S proteasome regulatory complex, non-ATPase subcomplex, Rpn1 subunit [K03028]
GLOTRDRAFT_109037: 26S proteasome regulatory complex, non-ATPase subcomplex, Rpn2/Psmd1 subunit [K03032]
GLOTRDRAFT_106280: adhesion regulating molecule [K06691]
GLOTRDRAFT_110091: 26S proteasome subunit P45 [K03061]
GLOTRDRAFT_64595: 26S proteasome subunit P45 [K03062]
GLOTRDRAFT_117049: 26S proteasome subunit P45 [K03066]
GLOTRDRAFT_59911: 26S proteasome subunit P45 [K03064]
GLOTRDRAFT_42747: 26S proteasome subunit P45 [K03065]
GLOTRDRAFT_114657: endopeptidase [K03063]
GLOTRDRAFT_124259: proteasome activator pa28, REG alpha/beta subunit [K06698]
GLOTRDRAFT_135553: hypothetical protein [K06699]
GLOTRDRAFT_53630: hypothetical protein [K06699]
GLOTRDRAFT_33056: hypothetical protein [K02730; EC 3.4.25.1]
GLOTRDRAFT_33104: proteasome-domain-containing protein [K02726; EC 3.4.25.1]
GLOTRDRAFT_23825: hypothetical protein [K02728; EC 3.4.25.1]
GLOTRDRAFT_136847: 20S proteasome subunit [K02731; EC 3.4.25.1]
GLOTRDRAFT_51851: N-terminal nucleophile aminohydrolase [K02729; EC 3.4.25.1]
GLOTRDRAFT_103541: 20S proteasome subunit [K02725; EC 3.4.25.1]
GLOTRDRAFT_103362: hypothetical protein [K02727; EC 3.4.25.1]
GLOTRDRAFT_34117: proteasome-domain-containing protein [K02738; EC 3.4.25.1]
GLOTRDRAFT_131475: hypothetical protein [K02739; EC 3.4.25.1]
GLOTRDRAFT_65971: 20S proteasome subunit beta 3 [K02735; EC 3.4.25.1]
GLOTRDRAFT_82452: 20S proteasome subunit [K02734; EC 3.4.25.1]
GLOTRDRAFT_56532: 20S proteasome subunit [K02737; EC 3.4.25.1]
GLOTRDRAFT_106473: N-terminal nucleophile aminohydrolases Ntn hydrolase [K02732; EC 3.4.25.1]
GLOTRDRAFT_79240: proteasome endopeptidase complex, beta subunit [K02736; EC 3.4.25.1]
GLOTRDRAFT_70655: hypothetical protein [K06700]
GLOTRDRAFT_90383: proteasome maturation factor UMP1 [K11599]

The pathway described above: Proteasome - Gloeophyllum trabeum
KEGG pathway gtr03050
Class: Genetic Information Processing > Folding, sorting and degradation
